L-serine biosynthesis in Schizophyllum amplum

Class: Amino-acid biosynthesis. Proteins placed by automatic annotation (unreviewed entries).

Sub-pathway: L-serine from 3-phospho-D-glycerate
Step 2 of 3: phosphoserine transaminase (EC 2.6.1.52). Genes: BD626DRAFT_73675 (A0A550CAM2)
  O-phospho-L-serine + 2-oxoglutarate = 3-phosphooxypyruvate + L-glutamate [RHEA:14329]
